Organism: Campylobacter lari RM2100. Proteins placed by automatic annotation (unreviewed entries).

Sub-pathway: 2-oxobutanoate from L-threonine
Step 1 of 1: L-serine ammonia-lyase (EC 4.3.1.17). Genes: ilvA (Cla_0965, B9KCK0)
  L-serine = pyruvate + NH4(+) [RHEA:19169]

Sub-pathway: L-isoleucine from 2-oxobutanoate
Step 1 of 4: acetolactate synthase (EC 2.2.1.6). Genes: ilvH (Cla_0812, B9KGF4), ilvI (Cla_0813, B9KGF5)
  2 pyruvate + H(+) = (2S)-2-acetolactate + CO2 [RHEA:25249]
Step 3 of 4: dihydroxy-acid dehydratase (EC 4.2.1.9). Genes: ilvD (Cla_1540, B9KE55)
  (2R)-2,3-dihydroxy-3-methylbutanoate = 3-methyl-2-oxobutanoate + H2O [RHEA:24809]
  (2R,3R)-2,3-dihydroxy-3-methylpentanoate = (S)-3-methyl-2-oxopentanoate + H2O [RHEA:27694]
Step 4 of 4: branched-chain-amino-acid transaminase (EC 2.6.1.42). Genes: ilvE (Cla_1403, B9KDT0)
  L-leucine + 2-oxoglutarate = 4-methyl-2-oxopentanoate + L-glutamate [RHEA:18321]
  L-isoleucine + 2-oxoglutarate = (S)-3-methyl-2-oxopentanoate + L-glutamate [RHEA:24801]
  L-valine + 2-oxoglutarate = 3-methyl-2-oxobutanoate + L-glutamate [RHEA:24813]

Pathway: L-isoleucine biosynthesis (amino-acid biosynthesis) in Campylobacter lari RM2100.
